UDP-N-acetyl-alpha-D-glucosamine biosynthesis in Aspergillus avenaceus

Class: Nucleotide-sugar biosynthesis. Proteins placed by automatic annotation (unreviewed entries).

Sub-pathway: N-acetyl-alpha-D-glucosamine 1-phosphate from alpha-D-glucosamine 6-phosphate (route I)
Step 1 of 2: glucosamine-phosphate N-acetyltransferase (EC 2.3.1.4). Genes: BDV25DRAFT_155174 (A0A5N6TUR5), BDV25DRAFT_171194 (A0A5N6U051)
  D-glucosamine 6-phosphate + acetyl-CoA = N-acetyl-D-glucosamine 6-phosphate + CoA + H(+) [RHEA:10292]
Step 2 of 2: phosphoacetylglucosamine mutase (EC 5.4.2.3). Genes: BDV25DRAFT_149731 (A0A5N6U3P9)
  N-acetyl-alpha-D-glucosamine 1-phosphate = N-acetyl-D-glucosamine 6-phosphate [RHEA:23804]

Sub-pathway: alpha-D-glucosamine 6-phosphate from D-fructose 6-phosphate
Step 1 of 1: glutamine--fructose-6-phosphate transaminase (isomerizing) (EC 2.6.1.16). Genes: BDV25DRAFT_166458 (A0A5N6TE08)
  D-fructose 6-phosphate + L-glutamine = D-glucosamine 6-phosphate + L-glutamate [RHEA:13237]

Not placed at a step:
Other members. Genes: BDV25DRAFT_147959 (A0A5N6U7E5)
